UMP biosynthesis via salvage pathway in Adhaeretor mobilis

Class: Pyrimidine metabolism. Proteins placed by automatic annotation (unreviewed entries).

Sub-pathway: UMP from uracil
Step 1 of 1: uracil phosphoribosyltransferase (EC 2.4.2.9). Genes: upp (HG15A2_19540, A0A517MUW5)
  UMP + diphosphate = 5-phospho-alpha-D-ribose 1-diphosphate + uracil [RHEA:13017]
